Pathway: Cationic antimicrobial peptide (CAMP) resistance - Aquimarina besae
KEGG pathway abez01503
Organism: Aquimarina besae (Prokaryotes > Bacteria > Bacteroidota > Aquimarina)
Derived from the reference map by orthology, which does not show that the pathway is active here.
Only part of this genome's gene assignments is listed here.
Class: Human Diseases > Drug resistance: antimicrobial

[Interactions and regulation (reference wiring, genes placed by orthology)]
lpxA activates KDO2-lipid A.

[Genes]
lpxA (ACE94K_14350): UDP-N-acetylglucosamine acyltransferase [K00677; EC 2.3.1.129]
